Pathway: Galactose metabolism - Shewanella maritima
KEGG pathway smai00052
Organism: Shewanella maritima (Prokaryotes > Bacteria > other Gammaproteobacteria > Shewanella)
Derived from the reference map by orthology, which does not show that the pathway is active here.
Class: Metabolism > Carbohydrate metabolism

[Galactose degradation, Leloir pathway, galactose => alpha-D-glucose-1P (module M00632, partly present)]
1. D-Galactose <=> alpha-D-Galactose (R10619, EC 5.1.3.3). Catalysed by aldose 1-epimerase: EXU30_11775.
2. alpha-D-Galactose => alpha-D-Galactose 1-phosphate. ATP + alpha-D-Galactose <=> ADP + alpha-D-Galactose 1-phosphate (R01092, EC 2.7.1.6). Catalysed by galactokinase: galK (EXU30_11780).
3. alpha-D-Galactose 1-phosphate + UDP-glucose <=> UDP-alpha-D-galactose + D-Glucose 1-phosphate. Reaction R00955. No gene is listed for this step.
4. UDP-alpha-D-galactose <=> UDP-glucose. UDP-glucose <=> UDP-alpha-D-galactose (R00291, EC 5.1.3.2). Catalysed by UDP-glucose 4-epimerase: galE (EXU30_01800).

[Further reactions]
- Sucrose => D-Glucose + D-Fructose. Sucrose + H2O <=> D-Fructose + D-Glucose (R00801, EC 3.2.1.20). Catalysed by alpha-glucosidase: EXU30_00960, EXU30_00985.
- D-Glucose 1-phosphate <=> UDP-glucose. UTP + D-Glucose 1-phosphate <=> Diphosphate + UDP-glucose (R00289, EC 2.7.7.9). Catalysed by UTP--glucose-1-phosphate uridylyltransferase: galU (EXU30_02655), galU (EXU30_03370).
- D-Glucose 1-phosphate <=> alpha-D-Glucose 6-phosphate (R00959, EC 5.4.2.2). Catalysed by phosphoglucomutase: EXU30_19600.
